Gluconeogenesis in Rhynchosporium secalis

Class: Carbohydrate biosynthesis. Proteins placed by automatic annotation (unreviewed entries).

Member: triose-phosphate isomerase (EC 5.3.1.1). Genes: RSE6_00395 (A0A1E1LV56), RSE6_03730 (A0A1E1M3H8)
  D-glyceraldehyde 3-phosphate = dihydroxyacetone phosphate [RHEA:18585]
Member: phosphoenolpyruvate carboxykinase (ATP) (EC 4.1.1.49). Genes: RSE6_06520 (A0A1E1MAK0)
  oxaloacetate + ATP = phosphoenolpyruvate + ADP + CO2 [RHEA:18617]
Member: pyruvate carboxylase (EC 6.4.1.1). Genes: RSE6_07963 (A0A1E1MED6)
  hydrogencarbonate + pyruvate + ATP = oxaloacetate + ADP + phosphate + H(+) [RHEA:20844]
